A KEGG organism pathway
Organism: Mixta gaviniae (Prokaryotes > Bacteria > Enterobacteria > Mixta)
The steps and any description are KEGG's general ones. This genome's genes are matched to them by orthology.

Genes
- mutS (C2E15_16715): DNA mismatch repair protein MutS [K03555]
- C2E15_18635: DNA mismatch repair endonuclease MutL [K03572]
- C2E15_17065: DNA mismatch repair endonuclease MutH [K03573]
- C2E15_20225: DNA helicase II [K03657; EC 5.6.2.4]
- C2E15_13315: exodeoxyribonuclease I [K01141; EC 3.1.11.1]
- C2E15_15820: exodeoxyribonuclease VII large subunit [K03601; EC 3.1.11.6]
- C2E15_05810: exodeoxyribonuclease VII small subunit [K03602; EC 3.1.11.6]
- C2E15_12140: exodeoxyribonuclease X [K10857; EC 3.1.11.-]
- C2E15_17175: single-stranded-DNA-specific exonuclease RecJ [K07462; EC 3.1.-.-]
- C2E15_19275: single-stranded DNA-binding protein [K03111]
- C2E15_19640: ssDNA-binding protein [K03111]
- C2E15_04815: DNA polymerase III subunit alpha [K02337; EC 2.7.7.7]
- C2E15_00205: DNA polymerase III subunit beta [K02338; EC 2.7.7.7]
- C2E15_06035: DNA polymerase III subunit gamma/tau [K02343; EC 2.7.7.7]
- C2E15_06435: DNA polymerase III subunit delta [K02340; EC 2.7.7.7]
- holB (C2E15_08345): DNA polymerase III subunit delta' [K02341; EC 2.7.7.7]
- C2E15_04955: DNA polymerase III subunit epsilon [K02342; EC 2.7.7.7]
- C2E15_12135: DNA polymerase III subunit theta [K02345; EC 2.7.7.7]
- C2E15_15140: DNA polymerase III subunit theta [K02345; EC 2.7.7.7]
- C2E15_02915: DNA polymerase III subunit chi [K02339; EC 2.7.7.7]
- C2E15_03490: DNA polymerase III subunit psi [K02344; EC 2.7.7.7]
- ligA (C2E15_15390): DNA ligase [K01972; EC 6.5.1.2]
- C2E15_20940: NAD-dependent DNA ligase LigB [K01972; EC 6.5.1.2]
- C2E15_01835: adenine-specific DNA-methyltransferase [K06223; EC 2.1.1.72]

The pathway described above: Mismatch repair - Mixta gaviniae
KEGG pathway pgz03430
Class: Genetic Information Processing > Replication and repair

DNA mismatch repair (MMR) is a highly conserved biological pathway that plays a key role in maintaining genomic stability. MMR corrects DNA mismatches generated during DNA replication, thereby preventing mutations from becoming permanent in dividing cells. MMR also suppresses homologous recombination and was recently shown to play a role in DNA damage signaling. Defects in MMR are associated with genome-wide instability, predisposition to certain types of cancer including HNPCC, resistance to certain chemotherapeutic agents, and abnormalities in meiosis and sterility in mammalian systems. The Escherichia coli MMR pathway has been extensively studied and is well characterized. In E. coli, the mismatch-activated MutS-MutL-ATP complex licenses MutH to incise the nearest unmethylated GATC sequence. UvrD and an exonuclease generate a gap. This gap is filled by pol III and DNA ligase. The GATC sites are then methylated by Dam. Several human MMR proteins have been identified based on their homology to E. coli MMR proteins. These include human homologs of MutS and MutL. Although E. coli MutS and MutL proteins are homodimers, human MutS and MutL homologs are heterodimers. The role of hemimethylated dGATC sites as a signal for strand discrimination is not conserved from E. coli to human. Human MMR is presumed to be nick-directed in vivo, and is thought to discriminate daughter and template strands using a strand-specific nick.
